Fatty acid biosynthesis in Cellulomonas biazotea

Class: Lipid metabolism. Proteins placed by automatic annotation (unreviewed entries).

Member: beta-ketoacyl-[acyl-carrier-protein] synthase III (EC 2.3.1.180). Genes: fabH (CBZ_17390, A0A402DRB8)
  malonyl-[ACP] + acetyl-CoA + H(+) = 3-oxobutanoyl-[ACP] + CO2 + CoA [RHEA:12080]
Member: beta-ketoacyl-[acyl-carrier-protein] synthase I (EC 2.3.1.41); beta-ketoacyl-[acyl-carrier-protein] synthase II (EC 2.3.1.179). Genes: CBZ_17370 (A0A402DRE0)
  a fatty acyl-[ACP] + malonyl-[ACP] + H(+) = a 3-oxoacyl-[ACP] + holo-[ACP] + CO2 [RHEA:22836]
  (9Z)-hexadecenoyl-[ACP] + malonyl-[ACP] + H(+) = 3-oxo-(11Z)-octadecenoyl-[ACP] + holo-[ACP] + CO2 [RHEA:55040]
Other members. Genes: acpP (CBZ_17380, A0A402DRC8)
